A KEGG organism pathway
Organism: Streptomyces alboflavus (Prokaryotes > Bacteria > Actinomycetota > Streptomyces)
The steps and any description are KEGG's general ones. This genome's genes are matched to them by orthology.

Reactions
- Ubiquinone + NADH + H+ => Ubiquinol + NAD+. Ubiquinone + NADH + H+ + 4 H+ <=> Ubiquinol + NAD+ + 4 H+ (R11945, EC 7.1.1.2). Catalysed by NADH-quinone oxidoreductase subunit A: nuoA (SMD44_05129), nuoA (SMD44_05178); NADH-quinone oxidoreductase subunit B: SMD44_05179; NADH-quinone oxidoreductase subunit C: nuoC (SMD44_05131).

Other genes on the map
- nuoB (SMD44_05130): putative NADH-quinone oxidoreductase subunit

The pathway described above: Oxidative phosphorylation - Streptomyces alboflavus
KEGG pathway salf00190
Class: Metabolism > Energy metabolism

Modules complete in this genome
- NADH:quinone oxidoreductase, prokaryotes (M00144)
- Succinate dehydrogenase, prokaryotes (M00149)
- Cytochrome bc1 complex respiratory unit (M00151)
- Cytochrome c oxidase, prokaryotes (M00155)
- F-type ATPase, prokaryotes and chloroplasts (M00157)
